Organism: Chenopodium quinoa
Source: MapMan bin assignment (PLAZA 5.0)

Genes assigned to this bin (10):
LOC110695415 LOC110724609 LOC110709767 LOC110712135 LOC110698770 AUR62006896 LOC110736647 LOC110703366 LOC110731969 LOC110722425

MapMan bin: Protein modification > cysteine disulfide formation > endoplasmic reticulum > protein disulfide isomerase (PDI-L)
Identifier: 18.12.1.4
Parent bin: Protein modification > cysteine disulfide formation > endoplasmic reticulum
